ANGPT2
Organism: Macaca mulatta

Receptors in cell-cell communication lists:
- ITGA5: listed by ConnectomeDB2025; inferred from the human pair; PMID 16424009
- ITGAV: listed by ConnectomeDB2025; inferred from the human pair; PMID 16424009
- ITGB1: listed by ConnectomeDB2025; inferred from the human pair; PMID 16424009, 25635707
- TEK: listed by ConnectomeDB2025; inferred from the human pair; PMID 9204896, 9723709